Pathway: Fructose and mannose metabolism - Encephalitozoon romaleae
KEGG pathway ero00051
Organism: Encephalitozoon romaleae (Eukaryotes > Fungi > Fungi incertae sedis > Microsporidia)
The steps and any description are KEGG's general ones. This genome's genes are matched to them by orthology.
Class: Metabolism > Carbohydrate metabolism

GDP-Man biosynthesis, Man => GDP-Man (module M01015, complete in this genome)
(1) D-Mannose => D-Mannose 6-phosphate. ATP + D-Mannose <=> ADP + D-Mannose 6-phosphate (R01326, EC 2.7.1.1). Catalysed by hexokinase: EROM_111430.
(2) D-Mannose 6-phosphate <=> D-Mannose 1-phosphate (R01818, EC 5.4.2.8). Catalysed by phosphomannomutase: EROM_050220.
(3) D-Mannose 1-phosphate => GDP-mannose. GTP + D-Mannose 1-phosphate <=> Diphosphate + GDP-mannose (R00885, EC 2.7.7.13). Catalysed by mannose-1-phosphate guanylyltransferase: EROM_110560.

Further reactions
D-Fructose => D-Fructose 6-phosphate. ATP + D-Fructose <=> ADP + D-Fructose 6-phosphate (R00760, EC 2.7.1.1). Catalysed by hexokinase: EROM_111430.
D-Fructose 6-phosphate => D-Fructose 1,6-bisphosphate. ATP + D-Fructose 6-phosphate <=> ADP + D-Fructose 1,6-bisphosphate (R00756, EC 2.7.1.11). Catalysed by 6-phosphofructokinase 1: EROM_030580.
D-Fructose 1,6-bisphosphate <=> D-Glyceraldehyde 3-phosphate. D-Fructose 1,6-bisphosphate <=> Glycerone phosphate + D-Glyceraldehyde 3-phosphate (R01068, EC 4.1.2.13). Catalysed by fructose-bisphosphate aldolase, class I: EROM_010030.
D-Glyceraldehyde 3-phosphate <=> Glycerone phosphate (R01015, EC 5.3.1.1). Catalysed by triosephosphate isomerase (TIM): EROM_110100.
D-Fructose 1-phosphate <=> Glycerone phosphate + D-Glyceraldehyde (R02568, EC 4.1.2.13). Catalysed by fructose-bisphosphate aldolase, class I: EROM_010030.
D-Sorbitol <=> alpha-D-Glucose. D-Sorbitol + NADP+ <=> alpha-D-Glucose + NADPH + H+ (R01787, EC 1.1.1.21). Catalysed by aldehyde reductase: EROM_010770.

Modules complete in this genome
GDP-Man biosynthesis, Man => GDP-Man (M01015)
